7,8-dihydroneopterin triphosphate biosynthesis in Trichoderma reesei QM6a

Class: Cofactor biosynthesis. Proteins placed by automatic annotation (unreviewed entries).

Other members. Genes: TRIREDRAFT_54554 (G0R924)
